Carbohydrate-active enzymes of one genome, by CAZy family (locus or protein name [GenBank protein]).
Glycoside Hydrolases (GH) in 31 proteins; GlycosylTransferases (GT) in 53 proteins; Polysaccharide Lyases (PL) in 4 proteins; Carbohydrate Esterases (CE) in 4 proteins; Auxiliary Activitys (AA) in 1 proteins; Carbohydrate-Binding Modules (CBM) in 9 proteins

GH3
  AO356_02285 [ALI05649.1]
  AO356_04805 [ALI06133.1]
GH13
  AO356_29595 [ALI11191.1]
  AO356_01255 [ALI05463.1]
  AO356_26010 [ALI10128.1]
  AO356_01250 [ALI05462.1]
GH15
  AO356_21075 [ALI09204.1]
GH19
  AO356_05685 [ALI06303.1]
GH23
  AO356_03255 [ALI05838.1]
  AO356_17515 [ALI08544.1]
  AO356_02350 [ALI05661.1]
  AO356_02655 [ALI05719.1]
GH23+CBM50+CBM50
  AO356_24475 [ALI09838.1]
GH32
  AO356_28590 [ALI10612.1]
GH33
  AO356_27295 [ALI10362.1]
GH37
  AO356_24205 (TreA) [ALI11135.1]
GH68
  AO356_15155 [ALI08100.1]
GH73
  AO356_03910 [ALI05963.1]
GH77
  AO356_26015 [ALI10129.1]
GH102
  AO356_13645 [ALI07817.1]
GH103
  AO356_15355 [ALI08138.1]
  AO356_15320 [ALI08131.1]
GH186
  AO356_09565 [ALI11024.1]
  AO356_06335 (MdoD) [ALI06428.1]
GHnc
  AO356_00170 [ALI05258.1]
  AO356_20185 [ALI09042.1]
  AO356_15325 [ALI08132.1]
GT1
  AO356_28275 [ALI10550.1]
GT2
  AO356_26325 [ALI10184.1]
  AO356_04470 [ALI06071.1]
  AO356_01185 [ALI05449.1]
  AO356_00735 [ALI10969.1]
  AO356_03890 [ALI05960.1]
  AO356_01180 [ALI05448.1]
  AO356_00775 [ALI05371.1]
  AO356_09560 [ALI07047.1]
  AO356_17310 [ALI08503.1]
  AO356_03935 [ALI05967.1]
  AO356_10790 [ALI07279.1]
  AO356_09165 [ALI06970.1]
  AO356_06915 [ALI06542.1]
GT2+GT2+GTnc
  AO356_03895 [ALI10997.1]
GT4
  AO356_01170 [ALI05446.1]
  AO356_11810 [ALI07467.1]
  AO356_08905 [ALI06919.1]
  AO356_08940 [ALI06926.1]
  AO356_11815 [ALI07468.1]
  AO356_03370 [ALI05861.1]
  AO356_11805 [ALI07466.1]
  AO356_11850 [ALI07475.1]
  AO356_03360 [ALI05859.1]
  AO356_16705 [ALI08386.1]
  AO356_17910 [ALI08618.1]
  AO356_11845 [ALI07474.1]
  AO356_08880 [ALI06914.1]
GT4+GT2
  AO356_00765 [ALI10971.1]
GT5
  AO356_26025 [ALI10131.1]
GT9
  AO356_08945 [ALI06927.1]
  AO356_08950 [ALI06928.1]
GT19
  AO356_05975 [ALI06358.1]
GT28
  AO356_17160 (MurG) [ALI08476.1]
GT30
  AO356_08820 [ALI06902.1]
GT35
  AO356_09685 [ALI07070.1]
GT44
  AO356_08260 [ALI06794.1]
GT51
  AO356_13360 (MtgA) [ALI07762.1]
  AO356_16150 [ALI08288.1]
  AO356_09420 [ALI07020.1]
GT104
  AO356_03165 [ALI05820.1]
GT119
  AO356_17155 [ALI08475.1]
  AO356_15315 [ALI11066.1]
GT121
  AO356_08870 [ALI06912.1]
  AO356_01175 [ALI05447.1]
GT133
  AO356_03395 (fragment) [ALI10992.1]
GTnc
  AO356_00805 [ALI05376.1]
  AO356_08890 [ALI06916.1]
  AO356_27660 [ALI10432.1]
GTnc+GT2
  AO356_00745 [ALI05367.1]
PL5
  AO356_17280 (AlgL) [ALI08499.1]
PL7
  AO356_13715 [ALI07831.1]
  AO356_22305 [ALI09433.1]
  AO356_13720 [ALI07832.1]
CE4
  AO356_19460 [ALI08910.1]
CE4+GH153
  AO356_10795 (PgaB) [ALI07280.1]
CE9
  AO356_17550 [ALI08551.1]
CE11
  AO356_17190 [ALI08482.1]
AA10+CBM73
  AO356_09360 [ALI07008.1]
CBM48+GH13
  AO356_26000 [ALI10126.1]
  AO356_01245 [ALI05461.1]
  AO356_26020 [ALI10130.1]
CBM50
  AO356_10090 [ALI07144.1]
  AO356_08670 [ALI06873.1]
  AO356_05890 [ALI06341.1]
  AO356_11290 [ALI07368.1]

Name of this entry: Pseudomonas fluorescens FW300-N2C3.